RNA polymerase - Parabacteroides distasonis
KEGG pathway pdi03020
Organism: Parabacteroides distasonis (Prokaryotes > Bacteria > Bacteroidota > Parabacteroides)
Derived from the reference map by orthology, which does not show that the pathway is active here.
Class: Genetic Information Processing > Transcription

Genes
  BDI_2264: DNA-directed RNA polymerase, beta chain [K03043; EC 2.7.7.6]
  BDI_2263: DNA-directed RNA polymerase, beta' chain [K03046; EC 2.7.7.6]
  BDI_2354: DNA-directed RNA polymerase alpha chain [K03040; EC 2.7.7.6]
